One subsystem of AGORA2 Rhizobium leguminosarum bv phaseoli CCGM1, a genome-scale metabolic model of Rhizobium leguminosarum bv phaseoli CCGM1, version 2.01: 9 reactions and 19 genes.

reaction | equation | compartment | EC | gene rule | PMID
5 carboxy 2 oxohept 3 enedioate decarboxylation | 5-Carboxy-2-oxohept-3-enedioate + H+ => 2-Hydroxyhepta-2-4-dienedioate + CO2 | cytosol | 4.1.1.68 | RLPCCGM1_RS16600 | -
2-hydroxyhepta-2,4-diene-1,7-dioate isomerase | 2-Hydroxyhepta-2-4-dienedioate <=> 2-Oxohept-3-ene-1,7-dioate | cytosol | 4.1.1.68 | RLPCCGM1_RS16600 | -
phenylacetate-CoA ligase (hydroxyphenylacetate) | 4-hydroxyphenylacetate + ATP + CoA <=> AMP + 4-Hydroxyphenylacetyl-CoA + Diphosphate | cytosol | 6.2.1.- | - | -
indolepyruvate ferredoxin oxidoreductase (hydroxyphenylpyvurate) | 3-(4-hydroxyphenyl)pyruvate + CoA + Oxidized ferredoxin + H+ <=> CO2 + Reduced ferredoxin + 4-Hydroxyphenylacetyl-CoA | cytosol | 1.2.7.8 | - | -
prephenate dehydrogenase | NAD+ + Prephenate => 3-(4-hydroxyphenyl)pyruvate + CO2 + NADH | cytosol | 1.3.1.12 | RLPCCGM1_RS14820 | -
4-Hydroxyphenylpyruvate:Oxygen Oxidoreductase | 3-(4-hydroxyphenyl)pyruvate + O2 => CO2 + homogentisate | cytosol | 1.13.11.27 | RLPCCGM1_RS32785 or RLPCCGM1_RS03355 | -
Tyrosine Transaminase | 2-Oxoglutarate + L-tyrosine <=> 3-(4-hydroxyphenyl)pyruvate + L-glutamate | cytosol | 2.6.1.1, 2.6.1.5, 2.6.1.57, 2.6.1.9 | (RLPCCGM1_RS04085 or RLPCCGM1_RS28020 or RLPCCGM1_RS30285 or RLPCCGM1_RS06900 or RLPCCGM1_RS10695 or RLPCCGM1_RS29095 or RLPCCGM1_RS01095 or RLPCCGM1_RS09475 or RLPCCGM1_RS26685 or RLPCCGM1_RS25375) or ((RLPCCGM1_RS25885 or RLPCCGM1_RS15895) and (RLPCCGM1_RS14825 or RLPCCGM1_RS01380)) | -
PrephenateNADP+ oxidoreductase(decarboxylating) | NADP+ + Prephenate => 3-(4-hydroxyphenyl)pyruvate + CO2 + NADPH | cytosol | 1.3.1.13 | RLPCCGM1_RS14820 | -
L-Tyrosine Carboxy-Lyase | H+ + L-tyrosine => CO2 + Tyramine | cytosol | 4.1.1.25, 4.1.1.28 | RLPCCGM1_RS08475 | -

Subsystem: Tyrosine metabolism